XMP biosynthesis via de novo pathway in Melghirimyces algeriensis

Class: Purine metabolism. Proteins placed by automatic annotation (unreviewed entries).

Sub-pathway: XMP from IMP
Step 1 of 1: IMP dehydrogenase (EC 1.1.1.205). Genes: guaB (SAMN06264849_11631, A0A521FC02)
  IMP + NAD(+) + H2O = XMP + NADH + H(+) [RHEA:11708]
